# Aminoacyl-tRNA biosynthesis - Castellaniella ginsengisoli
KEGG pathway cgin00970
Organism: Castellaniella ginsengisoli (Prokaryotes > Bacteria > Betaproteobacteria > Castellaniella)
Genes are placed on KEGG's reference pathway by orthology. The organism may not use every step.
Class: Genetic Information Processing > Translation

Reactions:
L-Asparaginyl-tRNA(Asn) => L-Aspartyl-tRNA(Asn). L-Asparaginyl-tRNA(Asn) + L-Glutamate + Orthophosphate + ADP <=> L-Aspartyl-tRNA(Asn) + L-Glutamine + ATP + H2O (R04212, EC 6.3.5.6). Catalysed by aspartyl-tRNA(Asn)/glutamyl-tRNA(Gln) amidotransferase subunit A: gatA (ABRZ00_06445); aspartyl-tRNA(Asn)/glutamyl-tRNA(Gln) amidotransferase subunit B: gatB (ABRZ00_06440); aspartyl-tRNA(Asn)/glutamyl-tRNA(Gln) amidotransferase subunit C: gatC (ABRZ00_06450).
Glutaminyl-tRNA => L-Glutamyl-tRNA(Gln). Glutaminyl-tRNA + L-Glutamate + Orthophosphate + ADP <=> L-Glutamyl-tRNA(Gln) + L-Glutamine + ATP + H2O (R03905, EC 6.3.5.7). Catalysed by aspartyl-tRNA(Asn)/glutamyl-tRNA(Gln) amidotransferase subunit A: gatA; aspartyl-tRNA(Asn)/glutamyl-tRNA(Gln) amidotransferase subunit B: gatB; aspartyl-tRNA(Asn)/glutamyl-tRNA(Gln) amidotransferase subunit C: gatC.
L-Glutamate => L-Glutamyl-tRNA(Glu). tRNA(Glu) + L-Glutamate + ATP <=> L-Glutamyl-tRNA(Glu) + Diphosphate + AMP (R05578, EC 6.1.1.17). Catalysed by glutamyl-tRNA synthetase: gltX (ABRZ00_06705).

Other genes on the map:
ABRZ00_07480: tRNA-Ala [K14218]
ABRZ00_08415: tRNA-Ala [K14218]
ABRZ00_10270: tRNA-Ala [K14218]
ABRZ00_10935: tRNA-Ala [K14218]
ABRZ00_02595: tRNA-Arg [K14219]
ABRZ00_06375: tRNA-Arg [K14219]
ABRZ00_08805: tRNA-Arg [K14219]
ABRZ00_09445: tRNA-Arg [K14219]
ABRZ00_10440: tRNA-Asn [K14220]
ABRZ00_08425: tRNA-Asp [K14221]
ABRZ00_09165: tRNA-Cys [K14222]
ABRZ00_07895: tRNA-Gln [K14223]
ABRZ00_08420: tRNA-Glu [K14224]
ABRZ00_01345: tRNA-Gly [K14225]
ABRZ00_05340: tRNA-Gly [K14225]
ABRZ00_08125: tRNA-Gly [K14225]
ABRZ00_02555: tRNA-His [K14226]
ABRZ00_07475: tRNA-Ile [K14227]
ABRZ00_10265: tRNA-Ile [K14227]
ABRZ00_00375: tRNA-Leu [K14228]
ABRZ00_02925: tRNA-Leu [K14228]
ABRZ00_09315: tRNA-Leu [K14228]
ABRZ00_09350: tRNA-Leu [K14228]
ABRZ00_11260: tRNA-Leu [K14228]
ABRZ00_00745: tRNA-Lys [K14229]
ABRZ00_07675: tRNA-Lys [K14229]
ABRZ00_00440: tRNA-Met [K14230]
ABRZ00_09880: tRNA-Met [K14230]
ABRZ00_13120: tRNA-Ile [K14230]
ABRZ00_03920: tRNA-Phe [K14231]
ABRZ00_02630: tRNA-Pro [K14232]
ABRZ00_03355: tRNA-Pro [K14232]
ABRZ00_13215: tRNA-Pro [K14232]
ABRZ00_01165: tRNA-Ser [K14233]
ABRZ00_02415: tRNA-Ser [K14233]
ABRZ00_06800: tRNA-Ser [K14233]
ABRZ00_09305: tRNA-Ser [K14233]
ABRZ00_04635: tRNA-Thr [K14234]
ABRZ00_05345: tRNA-Thr [K14234]
ABRZ00_10405: tRNA-Thr [K14234]
ABRZ00_05355: tRNA-Trp [K14235]
ABRZ00_05335: tRNA-Tyr [K14236]
ABRZ00_00400: tRNA-Val [K14237]
ABRZ00_06840: tRNA-Val [K14237]
ABRZ00_13365: tRNA-Val [K14237]
